2026100.4 (emmamglass/bacterialvaginosis_interactions): genome-scale metabolic model of Gardnerella kenyensis
File 2026100.4.sbml in the GitHub repository emmamglass/bacterialvaginosis_interactions.

The model has 748 reactions, 798 metabolites and 355 genes. Metabolites by compartment: cytosol 691, extracellular 107.
The model file names no subsystems; reactions are grouped by the subsystem or pathway that their identifiers have in BiGG, VMH, KEGG or MetaCyc, so a group may be only a fragment of its pathway.

Subsystems (reactions, genes):
- Exchange and demand reactions: 108, 0
- Reactions with no subsystem: 88, 36
- Transport: 62, 0
- Purine metabolism: 60, 55
- Fatty acid biosynthesis: 33, 5
- Pyrimidine metabolism: 32, 36
- Cysteine and methionine metabolism: 18, 16
- Glycolysis / Gluconeogenesis: 17, 22
- Phenylalanine, tyrosine and tryptophan biosynthesis: 14, 14
- Pentose phosphate pathway: 13, 16
- One carbon pool by folate: 13, 8
- Nicotinate and nicotinamide metabolism: 12, 12
- Arginine and proline metabolism: 12, 9
- Pantothenate and CoA biosynthesis: 11, 6
- Glycine, serine and threonine metabolism: 11, 11
- Amino sugar and nucleotide sugar metabolism: 11, 8
- Alanine, aspartate and glutamate metabolism: 11, 14
- Porphyrin and chlorophyll metabolism: 10, 10
- Starch and sucrose metabolism: 9, 12
- Terpenoid backbone biosynthesis: 9, 6
- Peptidoglycan biosynthesis: 8, 6
- Glycerophospholipid metabolism: 7, 6
- Thiamine metabolism: 7, 5
- Ubiquinone and other terpenoid-quinone biosynthesis: 7, 4
- Sphingolipid metabolism: 6, 3
- Drug metabolism - other enzymes: 5, 4
- Phenylalanine metabolism: 5, 7
- Glycerolipid metabolism: 5, 7
- Fructose and mannose metabolism: 5, 5
- Selenocompound metabolism: 4, 11
- Pyruvate metabolism: 4, 4
- Folate biosynthesis: 4, 3
- Galactose metabolism: 4, 6
- Riboflavin metabolism: 4, 3
- Lysine biosynthesis: 4, 8
- Propanoate metabolism: 4, 4
- Valine, leucine and isoleucine degradation: 4, 3
- Carbon fixation in photosynthetic organisms: 3, 4
- Nitrogen metabolism: 3, 5
- Valine, leucine and isoleucine biosynthesis: 3, 3
- Vitamin B6 metabolism: 3, 2
- Citrate cycle (TCA cycle): 3, 4
- D-Glutamine and D-glutamate metabolism: 3, 3
- Chloroalkane and chloroalkene degradation: 3, 3
- Aminobenzoate degradation: 3, 2
- Streptomycin biosynthesis: 3, 3
- Taurine and hypotaurine metabolism: 3, 2
- Tyrosine metabolism: 3, 4
- Methane metabolism: 3, 3
- Drug metabolism - cytochrome P450: 3, 1
- Aminoacyl-tRNA biosynthesis: 2, 4
- D-Alanine metabolism: 2, 4
- Glyoxylate and dicarboxylate metabolism: 2, 3
- Fatty Acid Degradation: 2, 3
- Biotin metabolism: 2, 2
- Inositol phosphate metabolism: 2, 1
- Pentose and glucuronate interconversions: 2, 3
- Glutathione metabolism: 2, 1
- Sulfur metabolism: 2, 1
- Cyanoamino acid metabolism: 2, 1
- Naphthalene degradation: 2, 2
- Butanoate metabolism: 2, 2
- Tryptophan metabolism: 2, 2
- hypotaurine degradation: 2, 0
- pyoverdine I biosynthesis: 2, 0
- Carotenoid biosynthesis: 2, 0
- archaetidylserine and archaetidylethanolamine biosynthesis: 2, 0
- Biosynthesis of ansamycins: 1, 2
- Limonene and pinene degradation: 1, 1
- Caprolactam degradation: 1, 1
- molybdenum cofactor biosynthesis: 1, 2
- lactose degradation II: 1, 1
- cyanate degradation: 1, 1
- Ascorbate and aldarate metabolism: 1, 4
- Fatty acid elongation: 1, 1
- Chlorocyclohexane and chlorobenzene degradation: 1, 1
- Glycosphingolipid biosynthesis - ganglio series: 1, 1
- N-Glycan biosynthesis: 1, 1
- superpathway of seleno-compound metabolism: 1, 2
- Benzoate degradation: 1, 1
- Histidine metabolism: 1, 1
- Phenylpropanoid biosynthesis: 1, 1
- Synthesis and degradation of ketone bodies: 1, 1
- Metabolism of xenobiotics by cytochrome P450: 1, 1
- Retinol metabolism: 1, 1
- Steroid hormone biosynthesis: 1, 1
- Butirosin and neomycin biosynthesis: 1, 1
- Styrene degradation: 1, 1
- enterobacterial common antigen biosynthesis: 1, 1
- poly(ribitol phosphate) wall teichoic acid biosynthesis I (B. subtilis): 1, 0
- indole-3-acetate degradation: 1, 0
- L-proline biosynthesis II (from arginine): 1, 0
- cellulose degradation I (cellulosome): 1, 0
- superpathway of ergosterol biosynthesis I: 1, 0
- superpathway of phospholipid biosynthesis I (bacteria): 1, 0
- L-methionine biosynthesis IV (archaea): 1, 0
- beta-Alanine metabolism: 1, 0
- hydrogen production I: 1, 0
- nitrogen fixation I (ferredoxin): 1, 0
- iron reduction and absorption: 1, 0
- 1,3-propanediol biosynthesis (engineered): 1, 0

Biomass reaction Biomass Reaction: 0.4 Protein biosynthesis + 0.15 RNA transcription + 0.05 DNA replication + 0.05 Lipid + 0.2 Cell Wall polymer + 0.2 Cofactor Pool + 20 H2O + 20 ATP => Biomass + 20 ADP + 20 Phosphate